L-threonine biosynthesis in Pseudodesulfovibrio mercurii

Class: Amino-acid biosynthesis. Proteins placed by automatic annotation (unreviewed entries).

Sub-pathway: L-threonine from L-aspartate
Step 1 of 5: aspartate kinase (EC 2.7.2.4). Genes: DND132_0353 (F0JET5)
  L-aspartate + ATP = 4-phospho-L-aspartate + ADP [RHEA:23776]
Step 2 of 5: aspartate-semialdehyde dehydrogenase (EC 1.2.1.11). Genes: asd (DND132_0715, F0JGR1)
  L-aspartate 4-semialdehyde + phosphate + NADP(+) = 4-phospho-L-aspartate + NADPH + H(+) [RHEA:24284]
Step 3 of 5: homoserine dehydrogenase (EC 1.1.1.3). Genes: DND132_0582 (F0JG50)
  L-homoserine + NADP(+) = L-aspartate 4-semialdehyde + NADPH + H(+) [RHEA:15761]
